Organism: Coffea canephora
Source: MapMan bin assignment (PLAZA 5.0)

Genes assigned to this bin (1):
- Cc05_g02000

MapMan bin: External stimuli response > salinity > gibberellin-abscisic acid signalling pathways crosstalk > ubiquitin protein ligase (XERICO)
Identifier: 26.6.2.2
Parent bin: External stimuli response > salinity > gibberellin-abscisic acid signalling pathways crosstalk
